Organism: Microsporum canis CBS 113480. Proteins placed by automatic annotation (unreviewed entries).

Sub-pathway: malonyl-CoA from acetyl-CoA
Step 1 of 1: biotin carboxylase (EC 6.3.4.14); acetyl-CoA carboxylase (EC 6.4.1.2). Genes: MCYG_04480 (C5FPQ6)
  N(6)-biotinyl-L-lysyl-[protein] + hydrogencarbonate + ATP = N(6)-carboxybiotinyl-L-lysyl-[protein] + ADP + phosphate + H(+) [RHEA:13501]
  hydrogencarbonate + acetyl-CoA + ATP = malonyl-CoA + ADP + phosphate + H(+) [RHEA:11308]

Pathway: malonyl-CoA biosynthesis (lipid metabolism) in Microsporum canis CBS 113480.
